UDP-alpha-D-xylose biosynthesis in Dictyobacter kobayashii

Class: Nucleotide-sugar biosynthesis. Proteins placed by automatic annotation (unreviewed entries).

Other members. Genes: rfbB (KDK_11430, A0A402AE20)
